Organism: Tarenaya hassleriana
Source: MapMan bin assignment (PLAZA 5.0)

Genes assigned to this bin (105):
THA.LOC104819503, THA.LOC104820975, THA.LOC104804945, THA.LOC104820133, THA.LOC104819396, THA.LOC104811491, THA.LOC104805525, THA.LOC104805962, THA.LOC104824433, THA.LOC104819303, THA.LOC104807140, THA.LOC104820177, THA.LOC104814686, THA.LOC104826501, THA.LOC104814692, THA.LOC104801949, THA.LOC104806968, THA.LOC104817774, THA.LOC104819107, THA.LOC104818755, THA.LOC104820442, THA.LOC104804177, THA.LOC104806121, THA.LOC104824845, THA.LOC104800165,
THA.LOC104806918, THA.LOC104817266, THA.LOC104827724, THA.LOC104815100, THA.LOC104799850, THA.LOC109116041, THA.LOC104823173, THA.LOC104799088, THA.LOC104824912, THA.LOC104801710, THA.LOC104820705, THA.LOC104800130, THA.LOC109116042, THA.LOC104820690, THA.LOC104801073, THA.LOC104822049, THA.LOC104821898, THA.LOC104810872, THA.LOC104802005, THA.LOC104803144, THA.LOC104801507, THA.LOC104827420, THA.LOC104804829, THA.LOC104818270, THA.LOC104805166,
THA.LOC104799867, THA.LOC104807204, THA.LOC104807481, THA.LOC104801828, THA.LOC104802004, THA.LOC104814288, THA.LOC104804844, THA.LOC104822766, THA.LOC104825084, THA.LOC104820707, THA.LOC104822893, THA.LOC104819459, THA.LOC104820644, THA.LOC104809752, THA.LOC104801951, THA.LOC104817587, THA.LOC104806909, THA.LOC104826652, THA.LOC104810594, THA.LOC104813882, THA.LOC104825360, THA.LOC104827435, THA.LOC104820689, THA.LOC104808253, THA.LOC104813012,
THA.LOC104812885, THA.LOC104827140, THA.LOC104806911, THA.LOC104807190, THA.LOC104827443, THA.LOC104820129, THA.LOC104799797, THA.LOC104799756, THA.LOC104820688, THA.LOC104806856, THA.LOC104808462, THA.LOC104810603, THA.LOC104824921, THA.LOC104809103, THA.LOC104810604, THA.LOC104798533, THA.LOC104800811, THA.LOC104826694, THA.LOC104799064, THA.LOC104810605, THA.LOC104821995, THA.LOC104809945, THA.LOC104813297, THA.LOC104815939, THA.LOC104798468,
THA.LOC104805206, THA.LOC104820706, THA.LOC104819512, THA.LOC104807663, THA.LOC104806360

MapMan bin: RNA biosynthesis > transcriptional regulation > transcription factor (MADS/AGL)
Identifier: 15.5.14
Parent bin: RNA biosynthesis > transcriptional regulation
